Lysine biosynthesis in Methylocapsa D3K7

Genome GCF_029855125.1 (Alphaproteobacteria); 8 of 12 orthologous groups present.

- MetL1, Aspartate kinase (COG0527; EC 2.7.2.4): QEV83_RS02365 (WP_280129692.1, 412 aa)
  L-aspartate + ATP = 4-phospho-L-aspartate + ADP
- Asd, Aspartate-semialdehyde dehydrogenase (COG0136; EC 1.2.1.11): QEV83_RS11660 (WP_280131039.1, 344 aa)
  L-aspartate 4-semialdehyde + phosphate + NADP(+) = 4-phospho-L-aspartate + NADPH + H(+)
- DapA, 4-hydroxy-tetrahydrodipicolinate synthase (COG0329; EC 4.3.3.7): QEV83_RS14635 (WP_280131082.1, 297 aa)
  L-aspartate 4-semialdehyde + pyruvate = (2S,4S)-4-hydroxy-2,3,4,5-tetrahydrodipicolinate + H2O + H(+)
- DapB, 4-hydroxy-tetrahydrodipicolinate reductase (COG0289; EC 1.17.1.8): QEV83_RS00020 (WP_280131154.1, 267 aa)
  (1) (S)-2,3,4,5-tetrahydrodipicolinate + NAD(+) + H2O = (2S,4S)-4-hydroxy-2,3,4,5-tetrahydrodipicolinate + NADH + H(+). (2) (S)-2,3,4,5-tetrahydrodipicolinate + NADP(+) + H2O = (2S,4S)-4-hydroxy-2,3,4,5-tetrahydrodipicolinate + NADPH + H(+)
- DapD, Tetrahydrodipicolinate N-succinyltransferase (COG2171; EC 2.3.1.117): QEV83_RS06240 (WP_280130357.1, 283 aa)
  (S)-2,3,4,5-tetrahydrodipicolinate + succinyl-CoA + H2O = (S)-2-succinylamino-6-oxoheptanedioate + CoA
- DapF, Diaminopimelate epimerase (COG0253; EC 5.1.1.7): QEV83_RS13380 (WP_280128216.1, 290 aa)
  (2S,6S)-2,6-diaminopimelate = meso-2,6-diaminopimelate
- LysA, Diaminopimelate decarboxylase (COG0019; EC 4.1.1.20): QEV83_RS08435 (WP_280130751.1, 376 aa), QEV83_RS13655 (WP_280128267.1, 422 aa)
  meso-2,6-diaminopimelate + H(+) = L-lysine + CO2
- LysX, LysW-2-aminoadipate ligase (COG0189; EC 6.3.2.43): QEV83_RS09990 (WP_280127608.1, 349 aa), QEV83_RS11765 (WP_280127919.1, 315 aa)
  [amino-group carrier protein]-C-terminal-L-glutamate + L-2-aminoadipate + ATP = [amino-group carrier protein]-C-terminal-N-(1,4-dicarboxybutan-1-yl)-L-glutamine + ADP + phosphate + H(+)
Not found in this genome: AbgB (COG1473), ARO8 (COG1167), Lys2b (COG3320), Saccharopine reductase (COG1748)
